MapMan bin: Cell cycle organisation > cytokinesis > preprophase microtubule organization > microtubule orientation-stabilizing factor (SABRE)
Species: Magnolia biondii
Database: MapMan bin assignment (PLAZA 5.0)
Identifier: 13.4.1.5
Parent bin: Cell cycle organisation > cytokinesis > preprophase microtubule organization

Genes assigned to this bin (1):
- MBI16_g06013_MAGBIO
